Organism: Daucus carota
Source: MapMan bin assignment (PLAZA 5.0)

Genes assigned to this bin (3):
- DCAR_003298
- DCAR_030062
- DCAR_022266

MapMan bin: Vesicle trafficking > ER export trafficking > vesicle tethering > TRAPP-I tethering complex > component TRAPPC6/TRS33
Identifier: 22.1.3.1.6
Parent bin: Vesicle trafficking > ER export trafficking > vesicle tethering > TRAPP-I tethering complex
